Organism: Aeoliella mucimassa Pan181, genome GCF_007748035.1 (Planctomycetota); 1 of 17 orthologous groups of one pathway present.

- Ycf37, Photosystem I assembly protein Ycf37, contains TPR repeats (COG5714): Pan181_RS09435 (WP_145246583.1, 221 aa), Pan181_RS15025 (WP_145247745.1, 930 aa)
Not found in this genome: PsaA (COG5701), PsaB (COG5702), PsaC (COG5703), PsaD (COG5704), PsaE (COG5705), PsaF (COG5706), PsaI (COG5707), PsaJ (COG5708), PsaK (COG5709), PsaL (COG5710), PsaM (COG5711), Ycf4 (COG5712), Ycf3 (COG5713), Ycf33 (COG5715), LHCA5 (COG5743), PsaX (COG5745)

Pathway or system: Photosystem I.
